Organism: Photorhabdus stackebrandtii. Proteins placed by automatic annotation (unreviewed entries).

Sub-pathway: (S)-dihydroorotate from bicarbonate
Step 1 of 3: carbamoyl-phosphate synthase (glutamine-hydrolyzing) (EC 6.3.5.5); glutaminase (EC 3.5.1.2). Genes: carA (C5470_01390, A0A7X5QIY3)
  hydrogencarbonate + L-glutamine + 2 ATP + H2O = carbamoyl phosphate + L-glutamate + 2 ADP + phosphate + 2 H(+) [RHEA:18633]
  L-glutamine + H2O = L-glutamate + NH4(+) [RHEA:15889]
Step 1 of 3: carbamoyl-phosphate synthase (glutamine-hydrolyzing) (EC 6.3.5.5); carbamoyl-phosphate synthase (ammonia) (EC 6.3.4.16). Genes: carB (C5470_01395, A0A7X5QIN6)
  hydrogencarbonate + L-glutamine + 2 ATP + H2O = carbamoyl phosphate + L-glutamate + 2 ADP + phosphate + 2 H(+) [RHEA:18633]
  hydrogencarbonate + NH4(+) + 2 ATP = carbamoyl phosphate + 2 ADP + phosphate + 2 H(+) [RHEA:18029]
Step 2 of 3: aspartate carbamoyltransferase (EC 2.1.3.2). Genes: pyrB (C5470_00610, A0A7X5TJW3)
  carbamoyl phosphate + L-aspartate = N-carbamoyl-L-aspartate + phosphate + H(+) [RHEA:20013]
Step 3 of 3: dihydroorotase (EC 3.5.2.3). Genes: pyrC (C5470_11755, A0A7X5QMH5)
  (S)-dihydroorotate + H2O = N-carbamoyl-L-aspartate + H(+) [RHEA:24296]

Sub-pathway: orotate from (S)-dihydroorotate (quinone route)
Step 1 of 1: dihydroorotate dehydrogenase (quinone) (EC 1.3.5.2). Genes: pyrD (C5470_11430, A0A7X5QMR7)
  (S)-dihydroorotate + a quinone = orotate + a quinol [RHEA:30187]

Sub-pathway: UMP from orotate
Step 1 of 2: orotate phosphoribosyltransferase (EC 2.4.2.10). Genes: pyrE (C5470_08180, A0A7X5QLI8)
  orotidine 5'-phosphate + diphosphate = orotate + 5-phospho-alpha-D-ribose 1-diphosphate [RHEA:10380]
Step 2 of 2: orotidine-5'-phosphate decarboxylase (EC 4.1.1.23). Genes: pyrF (C5470_04050, A0A7X5QJL0)
  orotidine 5'-phosphate + H(+) = UMP + CO2 [RHEA:11596]

Not placed at a step:
Member: dihydrouracil dehydrogenase (NAD(+)) (EC 1.3.1.1). Genes: C5470_20110 (A0A7X5QQL8)
  5,6-dihydrothymine + NAD(+) = thymine + NADH + H(+) [RHEA:28791]
  5,6-dihydrouracil + NAD(+) = uracil + NADH + H(+) [RHEA:20189]
Other members. Genes: C5470_04095 (A0A7X5QJY7)

Pathway: UMP biosynthesis via de novo pathway (pyrimidine metabolism) in Photorhabdus stackebrandtii.
